Signalling to ERKs

Organism: Mus musculus
Source: Reactome R-MMU-187687

Inferred computationally, by protein orthology, from the curated human pathway; names of forms and residue numbers follow that pathway's proteins.

Evidence (PubMed): 10508738

Part of: Signaling by NTRK1 (TRKA)
Child pathways:
- Prolonged ERK activation events
- Signalling to RAS

Genes (sub-pathways included) (27): Braf, Crk, Crkl, Frs2, Grb2, Hras, Kidins220, Kras, Map2k1, Map2k2, Mapk1, Mapk11, Mapk14, Mapk3, Mapkapk2, Mapkapk3, Ngf, Nras, Ntrk1, Ralgds, Rap1a, Rapgef1, Shc1, Shc2, Shc3, Sos1, Ywhab